Organism: Streptomyces swartbergensis. Proteins placed by automatic annotation (unreviewed entries).

Member: glucosamine-1-phosphate N-acetyltransferase (EC 2.3.1.157); UDP-N-acetylglucosamine diphosphorylase (EC 2.7.7.23). Genes: glmU (CA983_38405, A0A243RC02)
  alpha-D-glucosamine 1-phosphate + acetyl-CoA = N-acetyl-alpha-D-glucosamine 1-phosphate + CoA + H(+) [RHEA:13725]
  N-acetyl-alpha-D-glucosamine 1-phosphate + UTP + H(+) = UDP-N-acetyl-alpha-D-glucosamine + diphosphate [RHEA:13509]

Pathway: LPS lipid A biosynthesis (bacterial outer membrane biogenesis) in Streptomyces swartbergensis.
